MapMan bin: RNA biosynthesis > RNA polymerase II-dependent transcription > transcription co-activation > TAF module shared with SAGA/TFIId complexes
Species: Saccharum spontaneum
Database: MapMan bin assignment (PLAZA 5.0)
Identifier: 15.3.4.1
Parent bin: RNA biosynthesis > RNA polymerase II-dependent transcription > transcription co-activation
Child terms with annotated genes: RNA biosynthesis > RNA polymerase II-dependent transcription > transcription co-activation > TAF module shared with SAGA/TFIId complexes > component TAF5 (4); RNA biosynthesis > RNA polymerase II-dependent transcription > transcription co-activation > TAF module shared with SAGA/TFIId complexes > component TAF6 (7); RNA biosynthesis > RNA polymerase II-dependent transcription > transcription co-activation > TAF module shared with SAGA/TFIId complexes > component TAF9 (3); RNA biosynthesis > RNA polymerase II-dependent transcription > transcription co-activation > TAF module shared with SAGA/TFIId complexes > component TAF10 (3); RNA biosynthesis > RNA polymerase II-dependent transcription > transcription co-activation > TAF module shared with SAGA/TFIId complexes > component TAF12 (5)

RNA biosynthesis > RNA polymerase II-dependent transcription > transcription co-activation > TAF module shared with SAGA/TFIId complexes > component TAF5 (4):
Sspon.01G0044800-1B, Sspon.08G0004850-1A, Sspon.08G0004850-2B, Sspon.08G0004850-3C

RNA biosynthesis > RNA polymerase II-dependent transcription > transcription co-activation > TAF module shared with SAGA/TFIId complexes > component TAF6 (7):
Sspon.01G0028610-1A Sspon.01G0049410-1B Sspon.01G0049410-1P Sspon.01G0049410-2D Sspon.02G0017420-1A Sspon.02G0017420-2C Sspon.02G0017420-3D

RNA biosynthesis > RNA polymerase II-dependent transcription > transcription co-activation > TAF module shared with SAGA/TFIId complexes > component TAF9 (3):
Sspon.01G0012080-1A, Sspon.01G0012080-2C, Sspon.01G0012080-3D

RNA biosynthesis > RNA polymerase II-dependent transcription > transcription co-activation > TAF module shared with SAGA/TFIId complexes > component TAF10 (3):
Sspon.02G0015600-1A, Sspon.02G0015600-2B, Sspon.02G0015600-3C

RNA biosynthesis > RNA polymerase II-dependent transcription > transcription co-activation > TAF module shared with SAGA/TFIId complexes > component TAF12 (5):
Sspon.03G0029320-1P, Sspon.03G0029320-1B, Sspon.03G0029480-2D, Sspon.03G0029320-2C, Sspon.03G0029480-1B
